AGORA2 Faecalitalea cylindroides ATCC 27803: Vitamin B2 metabolism
Organism: Faecalitalea cylindroides ATCC 27803
4 reactions and 4 genes.

1. GTP diphosphokinase (GTPDPK), EC 2.7.6.5
   ATP + GTP → AMP + Guanosine 3-diphosphate 5-triphosphate + proton  (cytosol)
   Genes: HMPREF0367_RS03395 or HMPREF0367_RS04360

2. 5-Nucleotidase (dTMP) (NTD5_a), EC 3.1.3.35, 3.1.3.5, 3.1.3.89
   Water + NMN → hydrogenphosphate + N-Ribosylnicotinamide  (cytosol)
   Genes: HMPREF0367_RS00135

3. Riboflavin Kinase (RBFK), EC 2.7.1.26
   ATP + Riboflavin → ADP + FMN + proton  (cytosol)
   Genes: HMPREF0367_RS00145

4. FMN Adenylyltransferase (FMNAT), EC 2.7.7.2
   ATP + FMN + proton → Flavin adenine dinucleotide oxidized + Diphosphate  (cytosol)
   Genes: HMPREF0367_RS00145

Genes: HMPREF0367_RS00145, HMPREF0367_RS03395, HMPREF0367_RS04360, HMPREF0367_RS00135